TCA cycle in Dysosmobacter welbionis J115

Genome GCF_005121165.3 (Clostridia); 7 of 16 orthologous groups present.

- GltA, Citrate synthase (COG0372; EC 2.3.3.16): EIO64_RS09405 (WP_119311773.1, 457 aa)
- AcnA, Aconitase A (COG1048; EC 4.2.1.3): EIO64_RS03385 (WP_119311343.1, 745 aa)
- Icd, Isocitrate dehydrogenase (COG0538; EC 1.1.1.42): EIO64_RS03390 (WP_119311929.1, 405 aa)
- LeuB, Isocitrate dehydrogenase (COG0473; EC 1.1.1.42): EIO64_RS03785 (WP_119311428.1, 356 aa)
- FumC, Fumarase hydratase, class II (COG0114; EC 4.2.1.2): EIO64_RS12280 (WP_025545503.1, 452 aa)
- Mdh, Malate dehydrogenase (COG0039; EC 1.1.1.37): EIO64_RS01610 (WP_249390768.1, 384 aa)
- AllD, Malate dehydrogenase (COG2055; EC 1.1.1.37): EIO64_RS07570 (WP_158629723.1, 197 aa)
Not found in this genome: AcnB (COG1049), IcdM (COG2838), SucA (COG0567), SucD (COG0074), SucC (COG0045), SdhA (COG1053), SdhB/FrdB (COG0479), TtdA (COG1951), FumA (COG1838)
